Pathway: Styrene degradation - Nocardia arthritidis
KEGG pathway nah00643
Organism: Nocardia arthritidis (Prokaryotes > Bacteria > Actinomycetota > Nocardia)
Genes are placed on KEGG's reference pathway by orthology. The organism may not use every step.
Only part of this genome's gene assignments is listed here.
Class: Metabolism > Xenobiotics biodegradation and metabolism

## Reactions
- Homogentisate => 4-Maleylacetoacetate. Homogentisate + Oxygen <=> 4-Maleylacetoacetate (R02519, EC 1.13.11.5). Catalysed by homogentisate 1,2-dioxygenase: F5544_42210.
- 4-Fumarylacetoacetate => Fumarate + Acetoacetate. Acetoacetate + Fumarate <=> 4-Fumarylacetoacetate + H2O (R01364, EC 3.7.1.2). Catalysed by fumarylacetoacetase: fahA (F5544_42215).
- Acrylamide => Acrylic acid. Acrylic acid + Ammonia <=> Acrylamide + H2O (R05551, EC 3.5.1.4). Catalysed by amidase: F5544_02205, F5544_06715, F5544_12090, F5544_12470, F5544_19250, F5544_23180, F5544_23185, F5544_36215, F5544_38700.
- Phenylacetaldehyde => Phenylacetic acid. Phenylacetaldehyde + NAD+ + H2O <=> Phenylacetic acid + NADH + H+ (R02536, EC 1.2.1.39). Catalysed by phenylacetaldehyde dehydrogenase: F5544_30770.
- 2-Phenylacetamide => Phenylacetic acid. 2-Phenylacetamide + H2O <=> Phenylacetic acid + Ammonia (R02540, EC 3.5.1.4). Catalysed by amidase: F5544_02205, F5544_06715, F5544_12090, F5544_12470, F5544_19250, F5544_23180, F5544_23185, F5544_36215, F5544_38700.
- Phenylacetonitrile => Phenylacetic acid. Phenylacetonitrile + 2 H2O <=> Phenylacetic acid + Ammonia (R07855, EC 3.5.5.1). Catalysed by nitrilase: F5544_24820.
